Organism: Pararhodobacter aggregans. Proteins placed by automatic annotation (unreviewed entries).

Other members. Genes: acpP (DDE23_01280, A0A2T7UWX5)

Pathway: KDO(2)-lipid A biosynthesis (glycolipid biosynthesis) in Pararhodobacter aggregans.
